Thiamine diphosphate biosynthesis in Onychostoma macrolepis

Class: Cofactor biosynthesis. Proteins placed by automatic annotation (unreviewed entries).

Sub-pathway: thiamine diphosphate from thiamine
Step 1 of 1. Genes: G5714_023514 (A0A7J6BMI3)
  thiamine + UTP = thiamine diphosphate + UMP + H(+) [RHEA:79423]
